Glutathione metabolism in Arthrobacter crystallopoietes BAB-32

Class: Sulfur metabolism. Proteins placed by automatic annotation (unreviewed entries).

Member: gamma-glutamyltransferase (EC 2.3.2.2); glutathione gamma-glutamate hydrolase (EC 3.4.19.13). Genes: D477_012835 (N1V1B0)
  an N-terminal (5-L-glutamyl)-[peptide] + an alpha-amino acid = 5-L-glutamyl amino acid + an N-terminal L-alpha-aminoacyl-[peptide] [RHEA:23904]
  glutathione + H2O = L-cysteinylglycine + L-glutamate [RHEA:28807]
  an S-substituted glutathione + H2O = an S-substituted L-cysteinylglycine + L-glutamate [RHEA:59468]
